MapMan bin: Protein homeostasis > ubiquitin-proteasome system > ubiquitin-fold protein conjugation > RUB/NEDD8 conjugation (neddylation) > RUB activating E1 heterodimer
Species: Helianthus annuus
Database: MapMan bin assignment (PLAZA 5.0)
Identifier: 19.2.2.3.2
Parent bin: Protein homeostasis > ubiquitin-proteasome system > ubiquitin-fold protein conjugation > RUB/NEDD8 conjugation (neddylation)
Child terms with annotated genes: Protein homeostasis > ubiquitin-proteasome system > ubiquitin-fold protein conjugation > RUB/NEDD8 conjugation (neddylation) > RUB activating E1 heterodimer > large component ECR1 (1); Protein homeostasis > ubiquitin-proteasome system > ubiquitin-fold protein conjugation > RUB/NEDD8 conjugation (neddylation) > RUB activating E1 heterodimer > small component AXR1/AXL (1)

Protein homeostasis > ubiquitin-proteasome system > ubiquitin-fold protein conjugation > RUB/NEDD8 conjugation (neddylation) > RUB activating E1 heterodimer > large component ECR1 (1):
- HanXRQChr16g0508681

Protein homeostasis > ubiquitin-proteasome system > ubiquitin-fold protein conjugation > RUB/NEDD8 conjugation (neddylation) > RUB activating E1 heterodimer > small component AXR1/AXL (1):
HanXRQChr05g0144141
